One subsystem of EMBL GEMs Enterobacter kobei, a genome-scale metabolic model of Enterobacter kobei: 24 reactions and 23 genes.
The model file names no subsystems; reactions are grouped by the subsystem or pathway that their identifiers have in BiGG, VMH, KEGG or MetaCyc, so a group may be only a fragment of its pathway.

1. Phosphoribosylaminoimidazole carboxylase (mutase rxn), EC 5.4.99.18
   5-amino-1-(5-phospho-D-ribosyl)imidazole-4-carboxylate <=> 5-phosphoribosyl-5-carboxyaminoimidazole  (cytosol)
   Genes: WP_088220163.1

2. Aspartate carbamoyltransferase, EC 2.1.3.2
   L-Aspartate + Carbamoyl phosphate => N-Carbamoyl-L-aspartate + H+ + Phosphate  (cytosol)
   Genes: WP_088220615.1 or (WP_088220614.1 and WP_088220615.1)

3. Dihydroorotase, EC 3.5.2.3
   (S)-Dihydroorotate + H2O <=> N-Carbamoyl-L-aspartate + H+  (cytosol)
   Genes: WP_088219671.1

4. CTP synthase (glutamine), EC 6.3.4.2
   ATP + L-Glutamine + H2O + UTP => ADP + CTP + L-Glutamate + 2 H+ + Phosphate  (cytosol)
   Genes: WP_088221455.1 or WP_088222082.1

5. Dihydoorotic acid dehydrogenase (quinone8)
   (S)-Dihydroorotate + Ubiquinone-8 => Orotate + Ubiquinol-8  (cytosol)
   Genes: WP_088219739.1

6. Orotate phosphoribosyltransferase, EC 2.4.2.10
   Orotidine 5'-phosphate + Diphosphate <=> Orotate + 5-Phospho-alpha-D-ribose 1-diphosphate  (cytosol)
   Genes: WP_088221193.1

7. Glutamine phosphoribosyldiphosphate amidotransferase, EC 2.4.2.14
   L-Glutamine + H2O + 5-Phospho-alpha-D-ribose 1-diphosphate => L-Glutamate + Diphosphate + 5-Phospho-beta-D-ribosylamine  (cytosol)
   Genes: WP_088219300.1

8. Phosphoribosylglycinamide synthase, EC 6.3.4.13
   ATP + Glycine + 5-Phospho-beta-D-ribosylamine <=> ADP + N1-(5-Phospho-D-ribosyl)glycinamide + H+ + Phosphate  (cytosol)
   Genes: WP_088222439.1

9. Phosphoribosylglycinamide formyltransferase, EC 2.1.2.2
   10-Formyltetrahydrofolate + N1-(5-Phospho-D-ribosyl)glycinamide <=> N2-Formyl-N1-(5-phospho-D-ribosyl)glycinamide + H+ + 5,6,7,8-Tetrahydrofolate  (cytosol)
   Genes: WP_088219377.1

10. Phosphoribosylformylglycinamidine synthase, EC 6.3.5.3
   ATP + N2-Formyl-N1-(5-phospho-D-ribosyl)glycinamide + L-Glutamine + H2O => ADP + 2-(Formamido)-N1-(5-phospho-D-ribosyl)acetamidine + L-Glutamate + H+ + Phosphate  (cytosol)
   Genes: WP_088219440.1

11. Phosphoribosylaminoimidazole synthase, EC 6.3.3.1
   ATP + 2-(Formamido)-N1-(5-phospho-D-ribosyl)acetamidine => ADP + 5-amino-1-(5-phospho-D-ribosyl)imidazole + 2 H+ + Phosphate  (cytosol)
   Genes: WP_088219535.1

12. Phosphoribosylaminoimidazole carboxylase, EC 6.3.4.18
   5-amino-1-(5-phospho-D-ribosyl)imidazole + ATP + Bicarbonate => 5-phosphoribosyl-5-carboxyaminoimidazole + ADP + H+ + Phosphate  (cytosol)
   Genes: WP_088220164.1

13. Phosphoribosylaminoimidazolecarboxamide formyltransferase, EC 2.1.2.3
   10-Formyltetrahydrofolate + 5-Amino-1-(5-Phospho-D-ribosyl)imidazole-4-carboxamide <=> 5-Formamido-1-(5-phospho-D-ribosyl)imidazole-4-carboxamide + 5,6,7,8-Tetrahydrofolate  (cytosol)
   Genes: WP_088222457.1

14. IMP cyclohydrolase, EC 3.5.4.10
   H2O + IMP <=> 5-Formamido-1-(5-phospho-D-ribosyl)imidazole-4-carboxamide  (cytosol)
   Genes: WP_088222457.1

15. GAR transformylase-T, EC 2.1.2.-
   ATP + Formate + N1-(5-Phospho-D-ribosyl)glycinamide => ADP + N2-Formyl-N1-(5-phospho-D-ribosyl)glycinamide + H+ + Phosphate  (cytosol)
   Genes: WP_088218776.1

16. Dihydroorotic acid (menaquinone-8)
   (S)-Dihydroorotate + Menaquinone 8 => Menaquinol 8 + Orotate  (cytosol)
   Genes: WP_088219739.1

17. Orotidine-5'-phosphate decarboxylase, EC 4.1.1.23
   H+ + Orotidine 5'-phosphate => CO2 + UMP  (cytosol)
   Genes: WP_088218613.1

18. Phosphoribosylaminoimidazolesuccinocarboxamide synthase, EC 6.3.2.6
   5-amino-1-(5-phospho-D-ribosyl)imidazole-4-carboxylate + L-Aspartate + ATP => (S)-2-[5-Amino-1-(5-phospho-D-ribosyl)imidazole-4-carboxamido]succinate + ADP + H+ + Phosphate  (cytosol)
   Genes: WP_088219363.1

19. Adenylosuccinate lyase, EC 4.3.2.2
   (S)-2-[5-Amino-1-(5-phospho-D-ribosyl)imidazole-4-carboxamido]succinate <=> 5-Amino-1-(5-Phospho-D-ribosyl)imidazole-4-carboxamide + Fumarate  (cytosol)
   Genes: WP_088219610.1

20. Adenylsuccinate lyase, EC 4.3.2.2
   N6-(1,2-Dicarboxyethyl)-AMP <=> AMP + Fumarate  (cytosol)
   Genes: WP_088219610.1

21. Adenylosuccinate synthase, EC 6.3.4.4
   L-Aspartate + GTP + IMP => N6-(1,2-Dicarboxyethyl)-AMP + GDP + 2 H+ + Phosphate  (cytosol)
   Genes: WP_088220540.1

22. GMP reductase, EC 1.7.1.7
   GMP + 2 H+ + NADPH => IMP + NADP+ + Ammonium  (cytosol)
   Genes: WP_088220819.1

23. IMP dehydrogenase, EC 1.1.1.205
   H2O + IMP + NAD+ => H+ + NADH + Xanthosine 5'-phosphate  (cytosol)
   Genes: WP_088219394.1

24. GMP synthase, EC 6.3.5.2
   ATP + L-Glutamine + H2O + Xanthosine 5'-phosphate => AMP + L-Glutamate + GMP + 2 H+ + Diphosphate  (cytosol)
   Genes: WP_088219537.1

Genes: WP_088219610.1, WP_088220540.1, WP_088222457.1, WP_088220164.1, WP_088220163.1, WP_088220615.1, WP_088220614.1, WP_088221455.1, WP_088222082.1, WP_088219739.1, WP_088219671.1, WP_088219377.1, WP_088218776.1, WP_088219300.1, WP_088220819.1, WP_088219537.1, WP_088219394.1, WP_088218613.1, WP_088221193.1, WP_088222439.1, WP_088219535.1, WP_088219363.1, WP_088219440.1

Subsystem: Purine and Pyrimidine Biosynthesis